Organism: Chlamydomonas reinhardtii. PlantSEED functional roles with their genes and reactions; genes were assigned by protein similarity to curated Arabidopsis enzymes.

Acetyl-coenzyme A carboxyl transferase alpha chain (EC 6.4.1.2)
  genes: Cre12.g519100.t1.2
  ATP + Acetyl-CoA + H2CO3 <=> ADP + Phosphate + H+ + Malonyl-CoA
Acetyl-coenzyme A carboxyl transferase beta chain (EC 6.4.1.2)
  genes: Cre12.g484000.t1.2
  ATP + Acetyl-CoA + H2CO3 <=> ADP + Phosphate + H+ + Malonyl-CoA
Acetyl-coenzyme A carboxyl transferase domain of homomeric ACCase (EC 6.4.1.2)
  genes: Cre08.g373050.t1.1
  ATP + Acetyl-CoA + H2CO3 <=> ADP + Phosphate + H+ + Malonyl-CoA
Biotin carboxyl carrier domain of homomeric Acetyl-CoA carboxylase
  genes: Cre08.g373050.t1.1
  ATP + Acetyl-CoA + H2CO3 <=> ADP + Phosphate + H+ + Malonyl-CoA
Biotin carboxylase domain of homomeric ACCase (EC 6.3.4.14)
  genes: Cre08.g373050.t1.1
  ATP + Acetyl-CoA + H2CO3 <=> ADP + Phosphate + H+ + Malonyl-CoA
Enoyl-[acyl-carrier-protein] reductase [NADH] (EC 1.3.1.9)
  genes: Cre06.g294950.t1.1
  NAD + Octanoyl-ACP <=> NADH + H+ + (2E)-Octenoyl-[acp]
  NADH + (2E)-Octadecenoyl-[acp] <=> NAD + Stearoyl-[acyl-carrier protein]
  NAD + Hexanoyl-ACP <=> NADH + H+ + (2E)-Hexenoyl-[acp]
  NADH + H+ + Crotonyl-ACPs <=> NAD + Butyryl-ACP
  NAD + Cis-vaccenoyl-ACPs <=> NADH + H+ + a cis-vaccen-2-enoyl-[acp]
  NAD + Myristoyl-ACPs <=> NADH + 2 H+ + (2E)-Tetradecenoyl-[acp]
  NADH + H+ + (2E)-Hexadecenoyl-[acp] <=> NAD + Palmitoyl-ACP
  NAD + Dodecanoyl-ACP <=> NADH + 2 H+ + (2E)-Dodecenoyl-[acp]
  NAD + Decanoyl-ACP <=> NADH + H+ + Trans-D2-decenoyl-ACPs
3-hydroxyacyl-[acyl-carrier-protein] dehydratase, FabZ form (EC 4.2.1.59)
  genes: Cre03.g208050.t1.2
  R-3-hydroxy-cis-vaccenoyl-ACPs <=> H2O + a cis-vaccen-2-enoyl-[acp]
  (R)-3-Hydroxydecanoyl-[acyl-carrier protein] <=> H2O + Trans-D2-decenoyl-ACPs
  R-3-Hydroxypalmitoyl-ACPs <=> H2O + H+ + (2E)-Hexadecenoyl-[acp]
  D-3-Hydroxydodecanoyl-[acp] <=> H2O + (2E)-Dodecenoyl-[acp]
  3-Hydroxy-octanoyl-ACPs <=> H2O + (2E)-Octenoyl-[acp]
  D-3-Hydroxyhexanoyl-[acp] <=> H2O + (2E)-Hexenoyl-[acp]
  Beta-3-hydroxybutyryl-ACPs <=> H2O + Crotonyl-ACPs
  HMA <=> H2O + (2E)-Tetradecenoyl-[acp]
  R-3-hydroxystearoyl-ACPs <=> H2O + (2E)-Octadecenoyl-[acp]
3-oxoacyl-[acyl-carrier protein] reductase (EC 1.1.1.100)
  genes: Cre03.g172000.t1.2, Cre07.g315750.t1.2
  NADP + (R)-3-Hydroxydecanoyl-[acyl-carrier protein] <=> NADPH + H+ + 3-oxodecanoyl-acp
  NADP + R-3-hydroxy-cis-vaccenoyl-ACPs <=> NADPH + H+ + 3-oxo-cis-vaccenoyl-ACPs
  NADPH + H+ + Acetoacetyl-ACP <=> NADP + Beta-3-hydroxybutyryl-ACPs
  NADP + D-3-Hydroxydodecanoyl-[acp] <=> NADPH + 3-oxododecanoyl-acp
  NADP + R-3-hydroxystearoyl-ACPs <=> NADPH + H+ + 3-Oxostearoyl-[acp]
  NADP + D-3-Hydroxyhexanoyl-[acp] <=> NADPH + 3-Oxohexanoyl-[acp]
  NADP + 3-Hydroxy-octanoyl-ACPs <=> NADPH + H+ + 3-oxooctanoyl-acp
  NADP + HMA <=> NADPH + 3-oxotetradecanoyl-acp
  NADP + R-3-Hydroxypalmitoyl-ACPs <=> NADPH + H+ + 3-oxohexadecanoyl-acp
Malonyl CoA-acyl carrier protein transacylase (EC 2.3.1.39)
  genes: Cre14.g621650.t1.1, Cre02.g088250.t1.2
  H+ + Malonyl-CoA + ACP <=> CoA + Malonyl-acyl-carrierprotein-
3-oxoacyl-[acyl-carrier-protein] synthase, KASI (EC 2.3.1.41)
  genes: Cre11.g467723.t1.1, Cre07.g335300.t1.2
  Butyryl-ACP + Malonyl-acyl-carrierprotein- <=> CO2 + 3-Oxohexanoyl-[acp] + ACP
  Octanoyl-ACP + Malonyl-acyl-carrierprotein- <=> CO2 + 3-oxodecanoyl-acp + ACP
  Malonyl-acyl-carrierprotein- + Palmitoleoyl-ACPs <=> CO2 + ACP + 3-oxo-cis-vaccenoyl-ACPs
  Dodecanoyl-ACP + Malonyl-acyl-carrierprotein- <=> CO2 + 3-oxotetradecanoyl-acp + ACP
  Malonyl-acyl-carrierprotein- + Myristoyl-ACPs <=> CO2 + 3-oxohexadecanoyl-acp + ACP
  H+ + Hexanoyl-ACP + Malonyl-acyl-carrierprotein- <=> CO2 + 3-oxooctanoyl-acp + ACP
  Decanoyl-ACP + Malonyl-acyl-carrierprotein- <=> CO2 + 3-oxododecanoyl-acp + ACP
Long-chain-fatty-acid--CoA ligase (EC 6.2.1.3)
  genes: Cre03.g182050.t1.2, Cre13.g566650.t1.2, Cre12.g507400.t1.2
  ATP + CoA + octanoate <=> PPi + AMP + Octanoyl-CoA
  ATP + CoA + Decanoate <=> PPi + AMP + Decanoyl-CoA
  ATP + CoA + Linoleate <=> PPi + AMP + Linoleoyl-CoA
  ATP + CoA + Palmitate <=> PPi + AMP + Palmitoyl-CoA
  ATP + CoA + Myristic acid <=> PPi + AMP + Myristoyl-CoA
  ATP + CoA + ocdca <=> PPi + AMP + strcoa
  ATP + CoA + Oleate <=> PPi + AMP + cis-octadec-9-enoyl-coa
  ATP + CoA + Nervonic acid <=> PPi + AMP + Nervonoyl-CoA
  ATP + CoA + Docosanoate <=> PPi + AMP + Behenoyl-CoA
Oleoyl-[acyl carrier protein] thioesterase (EC 3.1.2.14)
  genes: Cre06.g256750.t1.2
  H2O + H+ + Oleoyl-ACPs <=> Oleate + ACP
  H2O + Cis-vaccenoyl-ACPs <=> H+ + ACP + (Z)-11-octadecenoic acid
3-oxoacyl-[acyl-carrier-protein] synthase, KASIII (EC 2.3.1.180)
  genes: Cre04.g216950.t1.2
  Acetyl-CoA + Malonyl-acyl-carrierprotein- <=> CoA + CO2 + Acetoacetyl-ACP

PlantSEED subsystem: Fatty acid biosynthesis (plastidial).
Class: Fatty acids
MetaCyc pathways covered: fatty acid elongation -- saturated; fatty acid biosynthesis initiation I; long-chain fatty acid activation; oleate biosynthesis I (plants); palmitate biosynthesis II (bacteria and plants); stearate biosynthesis II (bacteria and plants)